Reactions without an EC number in the metabolic network rhea_GEOSL of Geobacter sulfurreducens (strain ATCC 51573 / DSM 12127 / PCA)

- H(+) (translocated) <=> H(+) [generic compartment 1]
- [HPr protein]-L-serine + ATP <=> [HPr protein]-O-phospho-L-serine + ADP [generic compartment 1]. Genes: GSU1885
- [HPr protein]-L-serine + diphosphate <=> [HPr protein]-O-phospho-L-serine + phosphate [generic compartment 1]. Genes: GSU1885
- N(6),N(6),N(6)-trimethyl-L-lysyl-[protein] + 3 S-adenosyl-L-homocysteine <=> L-lysyl-[protein] + 3 S-adenosyl-L-methionine [generic compartment 1]. Genes: GSU0447
- cytidine(32) in tRNA + S-sulfanyl-L-cysteinyl-[cysteine desulfurase] + AH2 + ATP <=> L-cysteinyl-[cysteine desulfurase] + 2-thiocytidine(32) in tRNA + diphosphate + AMP + A [generic compartment 1]. Genes: GSU0127
- a tRNA precursor + 2 CTP <=> a tRNA with a 3' CC end + 2 diphosphate [generic compartment 1]. Genes: GSU2184
- a tRNA with a 3' CCA end + diphosphate <=> a tRNA with a 3' CC end + ATP [generic compartment 1]. Genes: GSU1581
- [protein]-peptidylproline (omega=0) <=> [protein]-peptidylproline (omega=180) [generic compartment 1]. Genes: GSU1793
